Heme A biosynthesis in Pseudaminobacter soli (ex Li et al. 2025)

Class: Porphyrin-containing compound metabolism. Proteins placed by automatic annotation (unreviewed entries).

Sub-pathway: heme A from heme O
Step 1 of 1: heme a synthase (EC 1.17.99.9). Genes: ctaA (C7I85_15455, A0A2P7SB70)
  Fe(II)-heme o + 2 A + H2O = Fe(II)-heme a + 2 AH2 [RHEA:63388]
